Organism: Mesorhizobium delmotii. Proteins placed by automatic annotation (unreviewed entries).

Sub-pathway: UDP-alpha-D-glucuronate from UDP-alpha-D-glucose
Step 1 of 1: UDP-glucose 6-dehydrogenase (EC 1.1.1.22). Genes: udg (BQ8482_110596, A0A2P9AC11)
  UDP-alpha-D-glucose + 2 NAD(+) + H2O = UDP-alpha-D-glucuronate + 2 NADH + 3 H(+) [RHEA:23596]

Pathway: UDP-alpha-D-glucuronate biosynthesis (nucleotide-sugar biosynthesis) in Mesorhizobium delmotii.
